DTDP-L-rhamnose biosynthesis in Candidatus Accumulibacter cognatus

Class: Carbohydrate biosynthesis. Proteins placed by automatic annotation (unreviewed entries).

Member: dTDP-4-dehydrorhamnose 3,5-epimerase (EC 5.1.3.13). Genes: rmlC (AW06_001548, A0A080M7P3)
  dTDP-4-dehydro-6-deoxy-alpha-D-glucose = dTDP-4-dehydro-beta-L-rhamnose [RHEA:16969]
Member: dTDP-4-dehydrorhamnose reductase (EC 1.1.1.133). Genes: rfbD (AW06_000687, A0A080MC33)
  dTDP-beta-L-rhamnose + NADP(+) = dTDP-4-dehydro-beta-L-rhamnose + NADPH + H(+) [RHEA:21796]
